Organism: Mus musculus (translated from human by orthology)
Modification: phosphorylation
Evidence: text mining, prediction, high-throughput screens or automatic expansion of pathway diagrams; not curated as such by hand; the effect may be indirect

Proteins and sites reported downstream:
1. [this protein]: Tyr196 [Reactome]; Tyr306 [Reactome]; Tyr349 [Reactome]; Tyr392 [Reactome]; Tyr436 [Reactome]; Tyr471 [Reactome]

Upstream protein: Frs2
Protein name: Fibroblast growth factor receptor substrate 2